Pathway: Folate transport and metabolism - Phocoenobacter skyensis
KEGG pathway psky04981
Organism: Phocoenobacter skyensis (Prokaryotes > Bacteria > other Gammaproteobacteria > Phocoenobacter)
Projected from a reference pathway through KEGG orthologs, so not all of it need apply to this organism.
Class: Organismal Systems > Digestive system

Genes
- A6B44_06730: 5-formyltetrahydrofolate cyclo-ligase [K01934; EC 6.3.3.2]
- A6B44_03195: dihydrofolate reductase [K00287; EC 1.5.1.3]
- glyA (A6B44_07035): serine hydroxymethyltransferase [K00600; EC 2.1.2.1]
- A6B44_08565: thymidylate synthase [K00560; EC 2.1.1.45]
- A6B44_09920: homocysteine methyltransferase [K00544; EC 2.1.1.5]
